9749 (GEMsforTrophicLevels): Beta oxidation of unsaturated fatty acids (n-9) (peroxisomal)
Organism: Delphinapterus leucas
38 reactions and 9 genes.

1. Acyl Coenzyme A Oxidase, EC 1.3.3.6
   hexacosenoyl-CoA + O2 → H2O2 + trans,cis-2,17-hexacosadienoyl-CoA  (peroxisome)
   Genes: ACOX1 or ACOX3

2. Enoyl Coenzyme A Hydratase, EC 4.2.1.17
   H2O + trans,cis-2,17-hexacosadienoyl-CoA → 3(S)-hydroxy-hexacosenoyl-CoA  (peroxisome)
   Genes: HADHA and ECI2 and EHHADH and ECI1

3. 3-Hydroxyacyl Coenzyme A Dehydrogenase, EC 1.1.1.35, 1.1.1.211
   3(S)-hydroxy-hexacosenoyl-CoA + NAD+ → 3-oxo-hexacosenoyl-CoA + H+ + NADH  (peroxisome)
   Genes: EHHADH and ACAA1 and HSD17B4

4. Acetyl Coenzyme A C-Acyltransferase, EC 2.3.1.16
   3-oxo-hexacosenoyl-CoA + CoA → (15Z)-tetracosenoyl-CoA + acetyl-CoA  (peroxisome)
   Genes: MYO5B and ACAA1

5. Acyl Coenzyme A Oxidase, EC 1.3.3.6
   (15Z)-tetracosenoyl-CoA + O2 → H2O2 + trans,cis-2,15-tetracosadienoyl-CoA  (peroxisome)
   Genes: ACOX1 or ACOX3

6. Enoyl Coenzyme A Hydratase, EC 4.2.1.17
   H2O + trans,cis-2,15-tetracosadienoyl-CoA → 3(S)-hydroxy-cis-15-tetracosaenoyl-CoA  (peroxisome)
   Genes: HADHA and ECI2 and EHHADH and ECI1

7. 3-Hydroxyacyl Coenzyme A Dehydrogenase, EC 1.1.1.35, 1.1.1.211
   3(S)-hydroxy-cis-15-tetracosaenoyl-CoA + NAD+ → 3-oxo-cis-15-tetracosaenoyl-CoA + H+ + NADH  (peroxisome)
   Genes: EHHADH and ACAA1 and HSD17B4

8. Acetyl Coenzyme A C-Acyltransferase, EC 2.3.1.16
   3-oxo-cis-15-tetracosaenoyl-CoA + CoA → (13Z)-docosenoyl-CoA + acetyl-CoA  (peroxisome)
   Genes: MYO5B and ACAA1

9. Acyl Coenzyme A Oxidase, EC 1.3.3.6
   (13Z)-docosenoyl-CoA + O2 → H2O2 + trans,cis-2,13-docosadienoyl-CoA  (peroxisome)
   Genes: ACOX1 or ACOX3

10. Enoyl Coenzyme A Hydratase, EC 4.2.1.17
   H2O + trans,cis-2,13-docosadienoyl-CoA → 3(S)-hydroxy-13-cis-docosenoyl-CoA  (peroxisome)
   Genes: HADHA and ECI2 and EHHADH and ECI1

11. 3-Hydroxyacyl Coenzyme A Dehydrogenase, EC 1.1.1.35, 1.1.1.211
   3(S)-hydroxy-13-cis-docosenoyl-CoA + NAD+ → 3-oxo-13cis-docosenoyl-CoA + H+ + NADH  (peroxisome)
   Genes: EHHADH and ACAA1 and HSD17B4

12. Acetyl Coenzyme A C-Acyltransferase, EC 2.3.1.16
   3-oxo-13cis-docosenoyl-CoA + CoA → (11Z)-eicosenoyl-CoA + acetyl-CoA  (peroxisome)
   Genes: MYO5B and ACAA1

13. Acyl Coenzyme A Oxidase, EC 1.3.3.6
   (11Z)-eicosenoyl-CoA + O2 → H2O2 + trans,cis-2,11-eicosadienoyl-CoA  (peroxisome)
   Genes: ACOX1 or ACOX3

14. Enoyl Coenzyme A Hydratase, EC 4.2.1.17
   H2O + trans,cis-2,11-eicosadienoyl-CoA → 3(S)-hydroxy-11-cis-eicosenoyl-CoA  (peroxisome)
   Genes: HADHA and ECI2 and EHHADH and ECI1

15. 3-Hydroxyacyl Coenzyme A Dehydrogenase, EC 1.1.1.35, 1.1.1.211
   3(S)-hydroxy-11-cis-eicosenoyl-CoA + NAD+ → 3-oxo-11-cis-eicosenoyl-CoA + H+ + NADH  (peroxisome)
   Genes: EHHADH and ACAA1 and HSD17B4

16. Acetyl Coenzyme A C-Acyltransferase, EC 2.3.1.16
   3-oxo-11-cis-eicosenoyl-CoA + CoA → acetyl-CoA + oleoyl-CoA  (peroxisome)
   Genes: MYO5B and ACAA1

17. Acyl Coenzyme A Oxidase, EC 1.3.3.6
   O2 + oleoyl-CoA → H2O2 + trans,cis-octadeca-2,9-dienoyl-CoA  (peroxisome)
   Genes: ACOX1 or ACOX3

18. Enoyl Coenzyme A Hydratase, EC 4.2.1.17
   H2O + trans,cis-octadeca-2,9-dienoyl-CoA → (S)-3-hydroxyoleyleoyl-CoA  (peroxisome)
   Genes: HADHA and ECI2 and EHHADH and ECI1

19. 3-Hydroxyacyl Coenzyme A Dehydrogenase, EC 1.1.1.35, 1.1.1.211
   (S)-3-hydroxyoleyleoyl-CoA + NAD+ → 3-oxooleoyl-CoA + H+ + NADH  (peroxisome)
   Genes: EHHADH and ACAA1 and HSD17B4

20. Acetyl Coenzyme A C-Acyltransferase, EC 2.3.1.16
   3-oxooleoyl-CoA + CoA → 7-hexadecenoyl-CoA + acetyl-CoA  (peroxisome)
   Genes: MYO5B and ACAA1

21. Acyl Coenzyme A Oxidase, EC 1.3.3.6
   7-hexadecenoyl-CoA + O2 → H2O2 + trans,cis-hexadeca-2,7-dienoyl-CoA  (peroxisome)
   Genes: ACOX1 or ACOX3
   Evidence: PMID 1047780, 8973539, 11135616

22. Enoyl Coenzyme A Hydratase, EC 4.2.1.17
   H2O + trans,cis-hexadeca-2,7-dienoyl-CoA → (S)-3-hydroxy-7-hexadecenoyl-CoA  (peroxisome)
   Genes: HADHA and ECI2 and EHHADH and ECI1
   Evidence: PMID 9920399, 10407780, 9568246, 7923814

23. 3-Hydroxyacyl Coenzyme A Dehydrogenase, EC 1.1.1.35, 1.1.1.211
   (S)-3-hydroxy-7-hexadecenoyl-CoA + NAD+ → 3-oxo-7-hexadecenoyl-CoA + H+ + NADH  (peroxisome)
   Genes: EHHADH and ACAA1 and HSD17B4
   Evidence: PMID 7923814, 8319713, 11427448, 9920399

24. Acetyl Coenzyme A C-Acyltransferase, EC 2.3.1.16
   3-oxo-7-hexadecenoyl-CoA + CoA → 5-tetradecenoyl-CoA + acetyl-CoA  (peroxisome)
   Genes: MYO5B and ACAA1
   Evidence: PMID 7923814, 9920399, 9568246

25. Acyl Coenzyme A Oxidase, EC 1.3.3.6
   5-tetradecenoyl-CoA + O2 → H2O2 + trans,cis-myristo-2,5-dienoyl-CoA  (peroxisome)
   Genes: ACOX1 or ACOX3
   Evidence: PMID 1047780, 8973539, 11135616

26. Enoyl Coenzyme A Hydratase, EC 4.2.1.17
   H2O + trans,cis-myristo-2,5-dienoyl-CoA → cis-(3S)-hydroxytetradec-5-enoyl-CoA  (peroxisome)
   Genes: HADHA and ECI2 and EHHADH and ECI1
   Evidence: PMID 9568246, 7923814, 9920399, 10407780

27. 3-Hydroxyacyl Coenzyme A Dehydrogenase, EC 1.1.1.35, 1.1.1.211
   cis-(3S)-hydroxytetradec-5-enoyl-CoA + NAD+ → 3-oxomyrist-5-enoyl-CoA + H+ + NADH  (peroxisome)
   Genes: EHHADH and ACAA1 and HSD17B4
   Evidence: PMID 8319713, 11427448, 9920399, 7923814

28. Acetyl Coenzyme A C-Acyltransferase, EC 2.3.1.16
   3-oxomyrist-5-enoyl-CoA + CoA → (3Z)-dodecenoyl-CoA + acetyl-CoA  (peroxisome)
   Genes: MYO5B and ACAA1
   Evidence: PMID 9920399, 9568246, 7923814

29. HMR_3355, EC 5.3.3.8
   (2E)-dodecenoyl-CoA ⇌ (3Z)-dodecenoyl-CoA  (peroxisome)
   Genes: HADHA and ECI2 and EHHADH and ECI1
   Evidence: PMID 8486162

30. HMR_3364, EC 1.3.3.6
   O2 + palmitoleoyl-CoA → H2O2 + trans,cis-hexadeca-2,9-dienoyl-CoA  (peroxisome)
   Genes: ACOX1 or ACOX3
   Evidence: PMID 1047780, 8973539, 11135616

31. HMR_3365, EC 4.2.1.17
   H2O + trans,cis-hexadeca-2,9-dienoyl-CoA → (S)-3-hydroxypalmitoleoyl-CoA  (peroxisome)
   Genes: HADHA and ECI2 and EHHADH and ECI1
   Evidence: PMID 9920399, 10407780, 9568246, 7923814

32. HMR_3367, EC 1.1.1.35, 1.1.1.211
   (S)-3-hydroxypalmitoleoyl-CoA + NAD+ → 3-oxopalmitoleoyl-CoA + H+ + NADH  (peroxisome)
   Genes: EHHADH and ACAA1 and HSD17B4
   Evidence: PMID 7923814, 8319713, 11427448, 9920399

33. HMR_3368, EC 2.3.1.16
   3-oxopalmitoleoyl-CoA + CoA → (7Z)-tetradecenoyl-CoA + acetyl-CoA  (peroxisome)
   Genes: MYO5B and ACAA1
   Evidence: PMID 7923814, 9920399, 9568246

34. HMR_3369, EC 1.3.3.6
   (7Z)-tetradecenoyl-CoA + O2 → H2O2 + trans,cis-myristo-2,7-dienoyl-CoA  (peroxisome)
   Genes: ACOX1 or ACOX3
   Evidence: PMID 1047780, 8973539, 11135616

35. HMR_3370, EC 4.2.1.17
   H2O + trans,cis-myristo-2,7-dienoyl-CoA → cis-(3S)-hydroxytetradec-7-enoyl-CoA  (peroxisome)
   Genes: HADHA and ECI2 and EHHADH and ECI1
   Evidence: PMID 9568246, 7923814, 9920399, 10407780

36. HMR_3372, EC 1.1.1.35, 1.1.1.211
   cis-(3S)-hydroxytetradec-7-enoyl-CoA + NAD+ → 3-oxomyrist-7-enoyl-CoA + H+ + NADH  (peroxisome)
   Genes: EHHADH and ACAA1 and HSD17B4
   Evidence: PMID 8319713, 11427448, 9920399, 7923814

37. HMR_3373, EC 2.3.1.16
   3-oxomyrist-7-enoyl-CoA + CoA → (5Z)-dodecenoyl-CoA + acetyl-CoA  (peroxisome)
   Genes: MYO5B and ACAA1
   Evidence: PMID 9920399, 9568246, 7923814

38. HMR_3375, EC 5.3.3.8
   (2E)-dodecenoyl-CoA ⇌ (5Z)-dodecenoyl-CoA  (peroxisome)
   Genes: HADHA and ECI2 and EHHADH and ECI1

Genes: ACOX1, ACOX3, HADHA, ECI2, EHHADH, ECI1, ACAA1, HSD17B4, MYO5B